Target: Igf1r
Organism: Mus musculus (translated from human by orthology)
Identifier: Q60751
Protein name: Insulin-like growth factor 1 receptor

Regulation collected from pathway and interaction resources:
1. Phosphorylation at Tyr974 by Igf1r [BEL-Large-Corpus, HPRD, KEA, PhosphoSite, SIGNOR, phosphoELM; PMID 8550552, 8940173, 15212693, 7493944]; Src [HPRD, KEA, PhosphoSite, SIGNOR, phosphoELM; PMID 17016520, 8940173, 8550552]; Igf1r [PhosphoSite, SIGNOR; PMID 7493944]
2. Phosphorylation at Tyr981 by Igf1r [BEL-Large-Corpus, HPRD, KEA, PhosphoSite, SIGNOR, phosphoELM; PMID 7537849, 7559478, 8550552, 8940173, 15212693, 7493944]; Src [HPRD, KEA, PhosphoSite, SIGNOR, phosphoELM; PMID 8940173, 7537849, 7559478, 8550552]; Igf1r [PhosphoSite, SIGNOR; PMID 7493944]
3. Phosphorylation at Tyr1163 by Igf1r [BEL-Large-Corpus, HPRD, KEA, PhosphoSite, RLIMS-P, SIGNOR, phosphoELM; PMID 16793764, 8550552, 8940173, 15212693, 20668531, 24039934, 26191041, 7493944]; Src [HPRD, KEA, PhosphoSite, SIGNOR, phosphoELM; PMID 17016520, 18691976, 8940173, 8550552, 7493944]; Igf1r [PhosphoSite, SIGNOR; PMID 7493944, 8940173]
4. Phosphorylation at Tyr1167 by Igf1r [BEL-Large-Corpus, HPRD, KEA, PhosphoSite, RLIMS-P, SIGNOR, phosphoELM; PMID 16793764, 8550552, 8940173, 15212693, 23472139, 25474488, 26041671, 7493944]; Src [BEL-Large-Corpus, HPRD, KEA, PhosphoSite, SIGNOR, phosphoELM; PMID 17016520, 17389395, 18691976, 20068231, 8940173, 8550552, 15212693, 7493944]; Igf1r [PhosphoSite, SIGNOR; PMID 7493944]
5. Phosphorylation at Tyr1168 by Igf1r [BEL-Large-Corpus, HPRD, KEA, PhosphoSite, RLIMS-P, SIGNOR, phosphoELM; PMID 16793764, 8550552, 8940173, 15212693, 24039934, 26170015, 26515601, 7493944]; Src [BEL-Large-Corpus, HPRD, KEA, PhosphoSite, RLIMS-P, SIGNOR, phosphoELM; PMID 8940173, 8550552, 15212693, 23472139, 7493944]; Igf1r [PhosphoSite, SIGNOR; PMID 7493944, 8940173]
6. Phosphorylation at Tyr1282 by Igf1r [BEL-Large-Corpus, HPRD, KEA, PhosphoSite, phosphoELM; PMID 8940173, 8972223, 15212693]
7. Phosphorylation at Tyr1283 by Igf1r [BEL-Large-Corpus, HPRD, KEA, PhosphoSite, phosphoELM; PMID 8550552, 8972223, 15212693]
8. Phosphorylation at Tyr1352 by Igf1r [BEL-Large-Corpus, HPRD, KEA, PhosphoSite, SIGNOR, phosphoELM; PMID 16037379, 8550552, 8940173]; Src [PhosphoSite, SIGNOR; PMID 7493944]; Igf1r [PhosphoSite, SIGNOR; PMID 8940173]